Protein homeostasis > autophagy > phagophore expansion > ATG8-binding cargo receptor activities > cargo receptor protein (PUX7/8/9/13)
Miscanthus sinensis, MapMan bin assignment (PLAZA 5.0)

Identifier: 19.3.3.1.4
Parent bin: Protein homeostasis > autophagy > phagophore expansion > ATG8-binding cargo receptor activities

Genes assigned to this bin (6):
- Misin07G251700
- Misin11G254200
- Misin13G157500
- Misin12G269500
- Misin04G253700
- Misin03G242800
